Pantothenate and CoA biosynthesis - Brevibacillus ruminantium
KEGG pathway brum00770
Organism: Brevibacillus ruminantium (Prokaryotes > Bacteria > Bacilli > Brevibacillus)
The steps and any description are KEGG's general ones. This genome's genes are matched to them by orthology.
Class: Metabolism > Metabolism of cofactors and vitamins

Pantothenate biosynthesis, valine/L-aspartate => pantothenate (module M00119, complete in this genome)
1. L-Valine <=> 3-Methyl-2-oxobutanoic acid. L-Valine + 2-Oxoglutarate <=> 3-Methyl-2-oxobutanoic acid + L-Glutamate (R01214, EC 2.6.1.42). Catalysed by branched-chain amino acid aminotransferase: NDK47_20065.
2. 3-Methyl-2-oxobutanoic acid => 2-Dehydropantoate. 5,10-Methylenetetrahydrofolate + 3-Methyl-2-oxobutanoic acid + H2O <=> Tetrahydrofolate + 2-Dehydropantoate (R01226, EC 2.1.2.11). Catalysed by 3-methyl-2-oxobutanoate hydroxymethyltransferase: panB (NDK47_14955).
3. 2-Dehydropantoate <=> (R)-Pantoate. (R)-Pantoate + NADP+ <=> 2-Dehydropantoate + NADPH + H+ (R02472, EC 1.1.1.169). Catalysed by 2-dehydropantoate 2-reductase: panE (NDK47_05205), NDK47_09820.
4. New starting compound: L-Aspartate => beta-Alanine. L-Aspartate <=> beta-Alanine + CO2 (R00489, EC 4.1.1.11). Catalysed by aspartate 1-decarboxylase: NDK47_13390, NDK47_14945.
5. (R)-Pantoate + beta-Alanine => Pantothenate. ATP + (R)-Pantoate + beta-Alanine <=> AMP + Diphosphate + Pantothenate (R02473, EC 6.3.2.1). Catalysed by pantoate--beta-alanine ligase: panC (NDK47_14950).

Coenzyme A biosynthesis, pantothenate => CoA (module M00120, complete in this genome)
1. Pantothenate => D-4'-Phosphopantothenate. ATP + Pantothenate <=> ADP + D-4'-Phosphopantothenate (R03018, EC 2.7.1.33). Catalysed by type I pantothenate kinase: coaA (NDK47_20470); type III pantothenate kinase: NDK47_00945.
2. D-4'-Phosphopantothenate => (R)-4'-Phosphopantothenoyl-L-cysteine. CTP + D-4'-Phosphopantothenate + L-Cysteine <=> CMP + Diphosphate + (R)-4'-Phosphopantothenoyl-L-cysteine (R04231, EC 6.3.2.5). Catalysed by phosphopantothenoylcysteine decarboxylase / phosphopantothenate---cysteine ligase: coaBC (NDK47_10410).
3. (R)-4'-Phosphopantothenoyl-L-cysteine => Pantetheine 4'-phosphate. (R)-4'-Phosphopantothenoyl-L-cysteine <=> Pantetheine 4'-phosphate + CO2 (R03269, EC 4.1.1.36). Catalysed by phosphopantothenoylcysteine decarboxylase / phosphopantothenate---cysteine ligase: coaBC.
4. Pantetheine 4'-phosphate <=> Dephospho-CoA. ATP + Pantetheine 4'-phosphate <=> Diphosphate + Dephospho-CoA (R03035, EC 2.7.7.3). Catalysed by pantetheine-phosphate adenylyltransferase: coaD (NDK47_10790).
5. Dephospho-CoA => CoA. ATP + Dephospho-CoA <=> ADP + CoA (R00130, EC 2.7.1.24). Catalysed by dephospho-CoA kinase: coaE (NDK47_20035).

Pyrimidine degradation, uracil => beta-alanine, thymine => 3-aminoisobutanoate (module M00046, complete in this genome)
1. Uracil <=> 5,6-Dihydrouracil. 5,6-Dihydrouracil + NAD+ <=> Uracil + NADH + H+ (R00977, EC 1.3.1.1). Catalysed by dihydropyrimidine dehydrogenase (NAD+) subunit PreT: NDK47_12855; dihydropyrimidine dehydrogenase (NAD+) subunit PreA: preA (NDK47_12860).
2. 5,6-Dihydrouracil => 3-Ureidopropionate. 5,6-Dihydrouracil + H2O <=> 3-Ureidopropionate (R02269, EC 3.5.2.2). Catalysed by dihydropyrimidinase: hydA (NDK47_12865).
3. 3-Ureidopropionate => beta-Alanine. 3-Ureidopropionate + H2O <=> beta-Alanine + CO2 + Ammonia (R00905, EC 3.5.1.6). Catalysed by beta-ureidopropionase: NDK47_12870; beta-ureidopropionase / N-carbamoyl-L-amino-acid hydrolase: NDK47_14675, NDK47_20390, NDK47_23455, NDK47_25785.
4. New starting compound: Thymine => (R)-5,6-Dihydrothymine. (R)-5,6-Dihydrothymine + NAD+ <=> Thymine + NADH + H+ (R11026, EC 1.3.1.1). Catalysed by dihydropyrimidine dehydrogenase (NAD+) subunit PreT: NDK47_12855; dihydropyrimidine dehydrogenase (NAD+) subunit PreA: preA.
5. (R)-5,6-Dihydrothymine => (R)-3-Ureidoisobutyrate. (R)-5,6-Dihydrothymine + H2O <=> (R)-3-Ureidoisobutyrate (R03055, EC 3.5.2.2). Catalysed by dihydropyrimidinase: hydA.
6. (R)-3-Ureidoisobutyrate => (R)-3-Amino-2-methylpropanoate. (R)-3-Ureidoisobutyrate + H2O <=> (R)-3-Amino-2-methylpropanoate + CO2 + Ammonia (R04666, EC 3.5.1.6). Catalysed by beta-ureidopropionase: NDK47_12870; beta-ureidopropionase / N-carbamoyl-L-amino-acid hydrolase: NDK47_14675, NDK47_20390, NDK47_23455, NDK47_25785.

Further reactions
- 3-Aminopropanal => beta-Alanine. 3-Aminopropanal + NAD+ + H2O <=> beta-Alanine + NADH + H+ (R00904, EC 1.2.1.3). Catalysed by aldehyde dehydrogenase (NAD+): NDK47_04530.
- CoA + Apo-[acyl-carrier protein] => Acyl-carrier protein + Adenosine 3',5'-bisphosphate. CoA + Apo-[acyl-carrier protein] <=> Adenosine 3',5'-bisphosphate + Acyl-carrier protein (R01625, EC 2.7.8.7, 2.7.8.-). Catalysed by holo-[acyl-carrier protein] synthase: acpS (NDK47_03130); 4'-phosphopantetheinyl transferase: NDK47_04670.
- Pyruvate => (S)-2-Acetolactate. (S)-2-Acetolactate + CO2 <=> 2 Pyruvate (R00226, EC 2.2.1.6). Catalysed by acetolactate synthase I/II/III large subunit: ilvB (NDK47_19340); acetolactate synthase I/III small subunit: ilvN (NDK47_19335).
- (S)-2-Acetolactate => (R)-2,3-Dihydroxy-3-methylbutanoate. (R)-2,3-Dihydroxy-3-methylbutanoate + NADP+ <=> (S)-2-Acetolactate + NADPH + H+ (R04439, EC 1.1.1.86). Catalysed by ketol-acid reductoisomerase: ilvC (NDK47_19330).
- (R)-2,3-Dihydroxy-3-methylbutanoate => 3-Methyl-2-oxobutanoic acid. (R)-2,3-Dihydroxy-3-methylbutanoate <=> 3-Methyl-2-oxobutanoic acid + H2O (R04441, EC 4.2.1.9). Catalysed by dihydroxy-acid dehydratase: ilvD (NDK47_07435), NDK47_08890.
- Pantetheine => Pantetheine 4'-phosphate. ATP + Pantetheine <=> ADP + Pantetheine 4'-phosphate (R02971, EC 2.7.1.33). Catalysed by type I pantothenate kinase: coaA; type III pantothenate kinase: NDK47_00945.
- N-((R)-Pantothenoyl)-L-cysteine => (R)-4'-Phosphopantothenoyl-L-cysteine. ATP + N-((R)-Pantothenoyl)-L-cysteine <=> ADP + (R)-4'-Phosphopantothenoyl-L-cysteine (R04391, EC 2.7.1.33). Catalysed by type I pantothenate kinase: coaA; type III pantothenate kinase: NDK47_00945.

Modules complete in this genome
- Valine/isoleucine biosynthesis, pyruvate => valine / 2-oxobutanoate => isoleucine (M00019)
- Pyrimidine degradation, uracil => beta-alanine, thymine => 3-aminoisobutanoate (M00046)
- Pantothenate biosynthesis, valine/L-aspartate => pantothenate (M00119)
- Coenzyme A biosynthesis, pantothenate => CoA (M00120)
